Glycerophospholipid metabolism - Porphyromonas somerae
KEGG pathway psoe00564
Organism: Porphyromonas somerae (Prokaryotes > Bacteria > Bacteroidota > Porphyromonas)
Genes are placed on KEGG's reference pathway by orthology. The organism may not use every step.
Class: Metabolism > Lipid metabolism

Phosphatidylcholine (PC) biosynthesis, PE => PC (module M00091, complete in this genome)
Step 1: Phosphatidylethanolamine => Phosphatidyl-N-methylethanolamine. S-Adenosyl-L-methionine + Phosphatidylethanolamine <=> S-Adenosyl-L-homocysteine + Phosphatidyl-N-methylethanolamine (R02056, EC 2.1.1.17). Catalysed by phosphatidylethanolamine/phosphatidyl-N-methylethanolamine N-methyltransferase: CE91St14_16700.
Step 2: Phosphatidyl-N-methylethanolamine => Phosphatidyl-N-dimethylethanolamine. S-Adenosyl-L-methionine + Phosphatidyl-N-methylethanolamine <=> S-Adenosyl-L-homocysteine + Phosphatidyl-N-dimethylethanolamine (R03424, EC 2.1.1.71). Catalysed by phosphatidylethanolamine/phosphatidyl-N-methylethanolamine N-methyltransferase: CE91St14_16700.
Step 3: Phosphatidyl-N-dimethylethanolamine => Phosphatidylcholine. S-Adenosyl-L-methionine + Phosphatidyl-N-dimethylethanolamine <=> S-Adenosyl-L-homocysteine + Phosphatidylcholine (R01320, EC 2.1.1.71). Catalysed by phosphatidylethanolamine/phosphatidyl-N-methylethanolamine N-methyltransferase: CE91St14_16700.

Phosphatidylethanolamine (PE) biosynthesis, PA => PS => PE (module M00093, complete in this genome)
Step 1: Phosphatidate => CDP-diacylglycerol. CTP + Phosphatidate <=> Diphosphate + CDP-diacylglycerol (R01799, EC 2.7.7.41). Catalysed by phosphatidate cytidylyltransferase: CE91St14_05550.
Step 2: CDP-diacylglycerol => Phosphatidylserine. CDP-diacylglycerol + L-Serine <=> CMP + Phosphatidylserine (R01800, EC 2.7.8.8). Catalysed by CDP-diacylglycerol---serine O-phosphatidyltransferase: CE91St14_12170.
Step 3: Phosphatidylserine => Phosphatidylethanolamine. Phosphatidylserine <=> Phosphatidylethanolamine + CO2 (R02055, EC 4.1.1.65). Catalysed by phosphatidylserine decarboxylase: psd (CE91St14_12180).

Further reactions
  sn-Glycerol 3-phosphate <=> Glycerone phosphate. sn-Glycerol 3-phosphate + NAD+ <=> Glycerone phosphate + NADH + H+ (R00842, EC 1.1.1.94). Catalysed by glycerol-3-phosphate dehydrogenase (NAD(P)+): CE91St14_05800.
  1-Acyl-sn-glycerol 3-phosphate => Phosphatidate. Phosphatidate + CoA <=> 1-Acyl-sn-glycerol 3-phosphate + Acyl-CoA (R02241, EC 2.3.1.51). Catalysed by 1-acyl-sn-glycerol-3-phosphate acyltransferase: CE91St14_18920.
  sn-Glycerol 3-phosphate <=> Glycerone phosphate. sn-Glycerol 3-phosphate + NADP+ <=> Glycerone phosphate + NADPH + H+ (R00844, EC 1.1.1.94). Catalysed by glycerol-3-phosphate dehydrogenase (NAD(P)+): CE91St14_05800.
  Phosphatidylglycerol => Cardiolipin. 2 Phosphatidylglycerol <=> Cardiolipin + Glycerol (R07390, EC 2.7.8.-). Catalysed by cardiolipin synthase A/B: CE91St14_10480.

Modules complete in this genome
  Phosphatidylcholine (PC) biosynthesis, PE => PC (M00091)
  Phosphatidylethanolamine (PE) biosynthesis, PA => PS => PE (M00093)
